A KEGG organism pathway
Organism: Methylotuvimicrobium buryatense (Prokaryotes > Bacteria > other Gammaproteobacteria > Methylotuvimicrobium)
Genes are placed on KEGG's reference pathway by orthology. The organism may not use every step.

[Genes]
- EQU24_02835: ribonuclease III [K03685; EC 3.1.26.3]
- EQU24_16700: oligoribonuclease [K13288; EC 3.1.-.-]

The pathway described above: Ribosome biogenesis in eukaryotes - Methylotuvimicrobium buryatense
KEGG pathway mbur03008
Class: Genetic Information Processing > Translation
